Gemmobacter-aquarius (paromita98/RECONSTRUCTION-OF-GENOME-SCALE-METABOLIC-MODEL): chlorosalicylate degradation
Organism: Paragemmobacter aquarius
3 reactions and 1 gene.

- H+ + NADH + Maleylacetate -> NAD + 3-Oxoadipate in the cytosol. 3-oxoadipate:NAD+ oxidoreductase (EC 1.3.1.32), encoded by NZ_CP028918_1_301839_302882.
- H+ + NADPH + Maleylacetate -> NADP + 3-Oxoadipate in the cytosol. 3-oxoadipate:NADP+ oxidoreductase (EC 1.3.1.32), encoded by NZ_CP028918_1_301839_302882.
- H+ + NADH + 5-Methylmaleylacetate -> NAD + 2-Methyl-3-oxoadipate in the cytosol. maleylacetate reductase (EC 1.3.1.32), encoded by NZ_CP028918_1_301839_302882.